Glyoxylate cycle in Thiohalocapsa marina

Class: Carbohydrate metabolism. Proteins placed by automatic annotation (unreviewed entries).

Sub-pathway: (S)-malate from isocitrate
Step 2 of 2: malate synthase (EC 2.3.3.9). Genes: glcB (F2Q65_03480, A0A5M8FT41)
  glyoxylate + acetyl-CoA + H2O = (S)-malate + CoA + H(+) [RHEA:18181]
